L-threonine biosynthesis in Cellvibrio mixtus

Class: Amino-acid biosynthesis. Proteins placed by automatic annotation (unreviewed entries).

Sub-pathway: L-threonine from L-aspartate
Step 1 of 5: aspartate kinase (EC 2.7.2.4). Genes: CBP51_14840 (A0A266Q3M8)
  L-aspartate + ATP = 4-phospho-L-aspartate + ADP [RHEA:23776]
Step 2 of 5: aspartate-semialdehyde dehydrogenase (EC 1.2.1.11). Genes: asd (CBP51_01620, A0A266Q7B3)
  L-aspartate 4-semialdehyde + phosphate + NADP(+) = 4-phospho-L-aspartate + NADPH + H(+) [RHEA:24284]
Step 3 of 5: homoserine dehydrogenase (EC 1.1.1.3). Genes: CBP51_02545 (A0A266Q7S2)
  L-homoserine + NAD(+) = L-aspartate 4-semialdehyde + NADH + H(+) [RHEA:15757]
Step 5 of 5: threonine synthase (EC 4.2.3.1). Genes: CBP51_02540 (A0A266Q7X3)
  O-phospho-L-homoserine + H2O = L-threonine + phosphate [RHEA:10840]
